L-phenylalanine biosynthesis in Thioclava atlantica

Class: Amino-acid biosynthesis. Proteins placed by automatic annotation (unreviewed entries).

Sub-pathway: phenylpyruvate from prephenate
Step 1 of 1: prephenate dehydratase (EC 4.2.1.51). Genes: DW2_04620 (A0A085TYT6)
  prephenate + H(+) = 3-phenylpyruvate + CO2 + H2O [RHEA:21648]
